Organism: Brachypodium distachyon
Source: MapMan bin assignment (PLAZA 5.0)

Subunit beta (2):
- LOC100839296 (coatomer subunit beta-2)
- LOC100834189 (coatomer subunit beta-2)

Subunit gamma (2):
LOC100836494, LOC100839936

Subunit delta (2):
- LOC100843791 (coatomer subunit delta-1)
- LOC100829686 (coatomer subunit delta-3)

Subunit zeta (3):
LOC100838092, LOC100838162, LOC100840047

MapMan bin: Vesicle trafficking > Golgi-ER retrograde trafficking > Coat protein I (COPI) coatomer machinery > coat protein complex > cargo adaptor F-subcomplex
Identifier: 22.2.1.1.4
Parent bin: Vesicle trafficking > Golgi-ER retrograde trafficking > Coat protein I (COPI) coatomer machinery > coat protein complex
Child terms with annotated genes: Vesicle trafficking > Golgi-ER retrograde trafficking > Coat protein I (COPI) coatomer machinery > coat protein complex > cargo adaptor F-subcomplex > subunit beta (2); Vesicle trafficking > Golgi-ER retrograde trafficking > Coat protein I (COPI) coatomer machinery > coat protein complex > cargo adaptor F-subcomplex > subunit gamma (2); Vesicle trafficking > Golgi-ER retrograde trafficking > Coat protein I (COPI) coatomer machinery > coat protein complex > cargo adaptor F-subcomplex > subunit delta (2); Vesicle trafficking > Golgi-ER retrograde trafficking > Coat protein I (COPI) coatomer machinery > coat protein complex > cargo adaptor F-subcomplex > subunit zeta (3)
